AGORA2 Veillonella atypica ACS 134 V Col7a: Biotin metabolism
Organism: Veillonella atypica ACS 134 V Col7a
5 reactions and 4 genes.

reaction | equation | compartment | EC | gene rule | PMID
8-amino-7-oxononanoate synthase | L-alanine + H+ + Pimeloyl-CoA ⇌ 8-Amino-7-oxononanoate + CO2 + CoA | cytosol | 2.3.1.47 | - | -
adenosylmethionine-8-amino-7-oxononanoate transaminase | 8-Amino-7-oxononanoate + S-Adenosyl-L-methionine ⇌ S-Adenosyl-4-methylthio-2-oxobutanoate + 7,8-Diaminononanoate | cytosol | 2.6.1.62 | 866778.4.1570.peg | -
dethiobiotin synthase | ATP + CO2 + 7,8-Diaminononanoate → ADP + Dethiobiotin + 3 H+ + phosphate | cytosol | 6.3.3.3 | 866778.4.1571.peg | -
Biotin synthase | S-Adenosyl-L-methionine + Dethiobiotin + Sulfur → Biotin + 5-Deoxyadenosine + H+ + L-methionine | cytosol | 2.8.1.6 | 866778.4.350.peg | -
biotin-carboxyl-carrier-protein:carbon-dioxide ligase (ADP-forming) | Holocarboxylase (biotin covalent bound to Lys residue of apoC) + ATP + Bicarbonate → ADP + Carboxybiotin-carboxyl-carrier protein + H+ + phosphate | cytosol | - | unknown genes and HMPREF9684_RS02600 and unknown gene | -

Genes: 866778.4.1570.peg, HMPREF9684_RS02600, 866778.4.350.peg, 866778.4.1571.peg